Taurine biosynthesis in Dictyocaulus viviparus

Class: Organosulfur biosynthesis. Proteins placed by automatic annotation (unreviewed entries).

Sub-pathway: hypotaurine from L-cysteine
Step 1 of 2: cysteine dioxygenase (EC 1.13.11.20). Genes: DICVIV_11516 (A0A0D8XJH8), DICVIV_09723 (A0A0D8XPG5)
  L-cysteine + O2 = 3-sulfino-L-alanine + H(+) [RHEA:20441]
